Organism: Mus musculus (translated from human by orthology)

Regulation collected from pathway and interaction resources:
1. Bub1b (Mitotic checkpoint serine/threonine-protein kinase BUB1 beta) acts on [this gene product] [HPRD, Lit-BM-17, PhosphoPoint, SPIKE; PMID 14576821, 16189514]
2. Grk5 (G protein-coupled receptor kinase 5) acts on [this gene product] [HPRD, HPRD-phos, PhosphoPoint, PhosphoSite, iPTMnet, phosphoELM; PMID 10852916, 18669648]
3. Grk2 (G protein-coupled receptor kinase 2) inhibits [this gene product] [SIGNOR; PMID 10852916]
4. Mapk1 (Mitogen-activated protein kinase 1) acts on [this gene product] [HPRD, InnateDB, PhosphoPoint; PMID 12121974]
5. Mapk3 (Mitogen-activated protein kinase 3) acts on [this gene product] [HPRD, InnateDB, PhosphoPoint; PMID 12121974]
6. Mapk8 acts on [this gene product] [HPRD, InnateDB, PhosphoPoint; PMID 12121974]
7. Jun (Transcription factor Jun) induces transcription of [this gene product] [ExTRI, NTNU.Curated; PMID 10412766, 11526506, 12072430, 16989287]
8. Atf4 (Cyclic AMP-dependent transcription factor ATF-4) induces transcription of [this gene product] [Pavlidis2021; PMID 19009586]
9. Tbx5 (T-box transcription factor TBX5) represses transcription of [this gene product] [SIGNOR; PMID 20802524]
10. Phosphorylation at Ser120 by Grk5 [HPRD, KEA, PhosphoSite, phosphoELM; PMID 10852916, 18669648]; Grk2 [SIGNOR; PMID 10852916]

Target: Sncg
Identifier: Q9Z0F7
Protein name: Gamma-synuclein